DUMP biosynthesis in Hydrogenoanaerobacterium saccharovorans

Class: Pyrimidine metabolism. Proteins placed by automatic annotation (unreviewed entries).

Sub-pathway: dUMP from dCTP (dUTP route)
Step 2 of 2: dUTP diphosphatase (EC 3.6.1.23). Genes: dut (SAMN05216180_2131, A0A1H8CHU4)
  dUTP + H2O = dUMP + diphosphate + H(+) [RHEA:10248]
